# Cell division > meiotic recombination > meiotic crossover > class I interference-sensitive crossover pathway > MutS-gamma Holliday junction stabilizing heterodimer > component MSH5

Organism: Arabidopsis thaliana
Source: MapMan bin assignment (MapMan store resource 532)

Genes assigned to this bin (1):
- MSH5 (MUTS-homologue 5)

Identifier: 13.3.5.1.3.2
Parent bin: Cell division > meiotic recombination > meiotic crossover > class I interference-sensitive crossover pathway > MutS-gamma Holliday junction stabilizing heterodimer
